Nucleotide Salvage Pathway in Salinimicrobium xinjiangense DSM 19287
Subsystem of EMBL GEMs Salinimicrobium xinjiangense DSM 19287, a genome-scale metabolic model of Salinimicrobium xinjiangense DSM 19287. It holds 88 reactions and 45 genes.
The model file names no subsystems; reactions are grouped by the subsystem or pathway that their identifiers have in BiGG, VMH, KEGG or MetaCyc, so a group may be only a fragment of its pathway.

reaction | equation | compartment | EC | gene rule | PMID
Adenylate kinase | AMP + ATP ⇌ 2 ADP | cytosol | 2.7.4.3 | WP_084625602.1 | -
Adentylate kinase (GTP) | AMP + GTP ⇌ ADP + GDP | cytosol | 2.7.4.4 | WP_029038122.1 or WP_084625602.1 | -
Ap4A synthetase | 2 ATP + H+ → P1,P4-Bis(5'-adenosyl) tetraphosphate + Diphosphate | cytosol | 2.7.7 | WP_029037808.1 | -
Ap4A hydrolase | P1,P4-Bis(5'-adenosyl) tetraphosphate + H2O → 2 ADP + 2 H+ | cytosol | 3.6.1.41 | WP_029037907.1 | -
ATP amine hydrolysis (spontaneous) | ATP + H+ + H2O → ITP + Ammonium | cytosol | 3.5.4.18 | none (spontaneous) | -
Adentylate kinase (ITP) | AMP + ITP ⇌ ADP + IDP | cytosol | - | WP_084625602.1 | -
Nucleoside-triphosphatase (ITP) | H2O + ITP → H+ + IDP + Phosphate | cytosol | 3.6.1.5 | WP_029037222.1 | -
Nucleoside triphosphate pyrophosphorylase (itp) | H2O + ITP → H+ + IMP + Diphosphate | cytosol | 3.6.1.8 | WP_029036477.1 or WP_029037811.1 | -
5'-nucleotidase (IMP) | H2O + IMP → Inosine + Phosphate | cytosol | 3.1.3.5 | WP_029036275.1 or WP_029037786.1 | -
Purine-nucleoside phosphorylase (Inosine) | Inosine + Phosphate ⇌ Hypoxanthine + Alpha-D-Ribose 1-phosphate | cytosol | 2.4.2.15 | WP_029035903.1 or WP_029036638.1 | -
Purine-nucleoside phosphorylase (Deoxyinosine) | Deoxyinosine + Phosphate ⇌ 2-Deoxy-D-ribose 1-phosphate + Hypoxanthine | cytosol | 2.4.2.4 | WP_029035903.1 or WP_029036638.1 | -
Purine-nucleoside phosphorylase (Deoxyadenosine) | Deoxyadenosine + Phosphate ⇌ 2-Deoxy-D-ribose 1-phosphate + Adenine | cytosol | 2.4.2.1 | WP_029035903.1 or WP_029036638.1 | -
Purine-nucleoside phosphorylase (Deoxyguanosine) | Deoxyguanosine + Phosphate ⇌ 2-Deoxy-D-ribose 1-phosphate + Guanine | cytosol | 2.4.2.4 | WP_029035903.1 or WP_029036638.1 | -
Thymidine phosphorylase | Phosphate + Thymidine ⇌ 2-Deoxy-D-ribose 1-phosphate + Thymine | cytosol | 2.4.2.4 | - | -
Guanine phosphoribosyltransferase | Guanine + 5-Phospho-alpha-D-ribose 1-diphosphate → GMP + Diphosphate | cytosol | 2.4.2.8 | WP_029038818.1 | -
Guanylate kinase (GMP:ATP) | ATP + GMP ⇌ ADP + GDP | cytosol | 2.7.4.8 | WP_029038122.1 | -
5'-nucleotidase (GMP) | GMP + H2O → Guanosine + Phosphate | cytosol | 3.1.3.5 | WP_029036275.1 or WP_029037442.1 or WP_029037786.1 | -
Purine-nucleoside phosphorylase (Guanosine) | Guanosine + Phosphate ⇌ Guanine + Alpha-D-Ribose 1-phosphate | cytosol | 2.4.2.15 | WP_029035903.1 or WP_029036638.1 | -
Purine-nucleoside phosphorylase (Adenosine) | Adenosine + Phosphate ⇌ Adenine + Alpha-D-Ribose 1-phosphate | cytosol | 2.4.2.1 | WP_029035903.1 or WP_029036638.1 | -
Adenine deaminase | Adenine + H+ + H2O → Hypoxanthine + Ammonium | cytosol | 3.5.4.2 | WP_029036626.1 or WP_029037872.1 | -
Adenine phosphoribosyltransferase | Adenine + 5-Phospho-alpha-D-ribose 1-diphosphate → AMP + Diphosphate | cytosol | 2.4.2.8 | WP_029038818.1 | -
Purine-nucleoside phosphorylase (Xanthosine) | Phosphate + Xanthosine ⇌ Alpha-D-Ribose 1-phosphate + Xanthine | cytosol | 2.4.2.1 | WP_029035903.1 or WP_029036638.1 | -
Xanthine phosphoribosyltransferase | 5-Phospho-alpha-D-ribose 1-diphosphate + Xanthine → Diphosphate + Xanthosine 5'-phosphate | cytosol | 2.4.2.8 | - | -
5'-nucleotidase (XMP) | H2O + Xanthosine 5'-phosphate → Phosphate + Xanthosine | cytosol | 3.1.3.5 | WP_029036275.1 or WP_029037442.1 or WP_029037786.1 | -
Cytosine deaminase | Cytosine + H+ + H2O → Ammonium + Uracil | cytosol | 3.5.4.1 | WP_029036237.1 | -
Uracil phosphoribosyltransferase | 5-Phospho-alpha-D-ribose 1-diphosphate + Uracil → Diphosphate + UMP | cytosol | 2.4.2.9 | WP_029036106.1 or WP_029037736.1 or WP_029038660.1 | -
5'-nucleotidase (UMP) | H2O + UMP → Phosphate + Uridine | cytosol | 3.1.3.5 | WP_029036275.1 or WP_029037117.1 or WP_029037442.1 or WP_029037786.1 | -
Uridine kinase  ATPUridine | ATP + Uridine → ADP + H+ + UMP | cytosol | 2.7.1.48 | WP_029037042.1 | -
UMP kinase | ATP + UMP ⇌ ADP + UDP | cytosol | 2.7.4.4 | WP_029038253.1 or WP_029038634.1 | -
Uridine kinase (GTP:Uridine) | GTP + Uridine → GDP + H+ + UMP | cytosol | 2.7.1.48 | WP_029037042.1 | -
Cytidylate kinase (CMP) | ATP + CMP ⇌ ADP + CDP | cytosol | 2.7.4.25 | WP_029038634.1 | -
Nucleoside-diphosphate kinase (ATP:CDP) | ATP + CDP ⇌ ADP + CTP | cytosol | 2.7.4.6 | WP_029037018.1 | -
Nucleoside-triphosphatase (CTP) | CTP + H2O → CDP + H+ + Phosphate | cytosol | 3.6.1.5 | WP_029037222.1 | -
Pyruvate kinase(4) | CDP + H+ + Phosphoenolpyruvate → CTP + Pyruvate | cytosol | 2.7.1.40 | WP_029038083.1 | -
Nucleoside triphosphate pyrophosphorylase (ctp) | CTP + H2O → CMP + H+ + Diphosphate | cytosol | 3.6.1.8 | WP_029037811.1 | -
Ribonucleoside-diphosphate reductase (CDP) | CDP + Reduced thioredoxin → DCDP + H2O + Oxidized thioredoxin | cytosol | 1.17.4.1 | WP_029036756.1 or WP_029037896.1 or WP_029038502.1 or (WP_029036232.1 and WP_029036233.1) | -
Cytidylate kinase (dCMP) | ATP + DCMP ⇌ ADP + DCDP | cytosol | 2.7.4.25 | WP_029038634.1 | -
Nucleoside-diphosphate kinase (ATP:dCDP) | ATP + DCDP ⇌ ADP + DCTP | cytosol | 2.7.4.6 | WP_029037018.1 | -
Nucleoside triphosphate pyrophosphorylase (dctp) | DCTP + H2O → DCMP + H+ + Diphosphate | cytosol | 3.6.1.65 | WP_029037811.1 | -
5'-nucleotidase (dCMP) | DCMP + H2O → Deoxycytidine + Phosphate | cytosol | 3.1.3.89 | WP_029037442.1 or WP_029037786.1 | -
Deoxycytidine deaminase | Deoxycytidine + H+ + H2O → Deoxyuridine + Ammonium | cytosol | 3.5.4.5 | WP_029037088.1 | -
Deoxyuridine kinase (ATP:Deoxyuridine) | ATP + Deoxyuridine → ADP + DUMP + H+ | cytosol | 2.7.1.21 | WP_029036439.1 | -
5'-nucleotidase (dUMP) | DUMP + H2O → Deoxyuridine + Phosphate | cytosol | 3.1.3.89 | WP_029037117.1 or WP_029037442.1 or WP_029037786.1 | -
Thymidylate synthase | DUMP + 5,10-Methylenetetrahydrofolate → 7,8-Dihydrofolate + DTMP | cytosol | 2.1.1.45 | WP_029037859.1 | -
DTMP kinase | ATP + DTMP ⇌ ADP + DTDP | cytosol | 2.7.4.9 | - | -
Nucleoside-diphosphate kinase (ATP:dTDP) | ATP + DTDP ⇌ ADP + DTTP | cytosol | 2.7.4.6 | WP_029037018.1 | -
Nucleoside triphosphate pyrophosphorylase (dttp) | DTTP + H2O → DTMP + H+ + Diphosphate | cytosol | 3.6.1.19 | WP_029037811.1 | -
5'-nucleotidase (dTMP) | DTMP + H2O → Phosphate + Thymidine | cytosol | 3.1.3.89 | WP_029037117.1 or WP_029037442.1 or WP_029037786.1 | -
Thymidine kinase (ATP:thymidine) | ATP + Thymidine → ADP + DTMP + H+ | cytosol | 2.7.1.21 | WP_029036439.1 | -
Uridylate kinase (dUMP) | ATP + DUMP ⇌ ADP + DUDP | cytosol | 2.7.4.9 | WP_029038634.1 | -
Nucleoside-diphosphate kinase (ATP:dUDP) | ATP + DUDP ⇌ ADP + DUTP | cytosol | 2.7.4.6 | WP_029037018.1 | -
DUTP diphosphatase | DUTP + H2O → DUMP + H+ + Diphosphate | cytosol | 3.6.1.23 | WP_029036336.1 or WP_029037811.1 | -
Diguanylate cyclase | 2 GTP → 2 Diphosphate + Cyclic diguanosine monophosphate | cytosol | - | WP_029037461.1 or WP_029037878.1 or WP_029038004.1 or WP_084625572.1 or WP_084625637.1 | -
GTP diphosphohydrolase | GTP + 2 H2O → GMP + 2 H+ + 2 Phosphate | cytosol | 3.6.1.5 | WP_037373361.1 | -
GTP amine hydrolysis (spontaneous) | GTP + H+ + H2O → Ammonium + XTP | cytosol | - | none (spontaneous) | -
Nucleoside triphosphate pyrophosphorylase (xtp) | H2O + XTP → H+ + Diphosphate + Xanthosine 5'-phosphate | cytosol | 3.6.1.66 | WP_029036477.1 | -
Linear diguanylate phosphodiesterase | H2O + 5-Phosphoguanylyl(3->5)guanosine → 2 GMP + H+ | cytosol | - | - | -
Nucleoside-diphosphate kinase (ATP:GDP) | ATP + GDP ⇌ ADP + GTP | cytosol | 2.7.4.6 | WP_029037018.1 | -
Nucleoside-diphosphate kinase (ATP:UDP) | ATP + UDP ⇌ ADP + UTP | cytosol | 2.7.4.6 | WP_029037018.1 | -
Nucleoside triphosphate pyrophosphorylase (utp) | H2O + UTP → H+ + Diphosphate + UMP | cytosol | 3.6.1.8 | WP_029037811.1 | -
Ribonucleoside-triphosphate reductase (UTP) (flavodoxin) | 2 Flavodoxin reduced + 2 H+ + UTP → DUTP + 2 Flavodoxin semi oxidized + H2O | cytosol | - | - | -
Nicotinate-nucleotide adenylyltransferase | ATP + H+ + Nicotinate D-ribonucleotide ⇌ Deamino-NAD+ + Diphosphate | cytosol | 2.7.7.18 | WP_029038121.1 | -
5'-nucleotidase (CMP) | CMP + H2O → Cytidine + Phosphate | cytosol | 3.1.3.91 | WP_029036275.1 or WP_029037442.1 or WP_029037786.1 | -
Cytidine deaminase | Cytidine + H+ + H2O → Ammonium + Uridine | cytosol | 3.5.4.5 | WP_029037088.1 | -
ATP:cytidine 5'-phosphotransferase | ATP + Cytidine → ADP + CMP + H+ | cytosol | 2.7.1.48 | WP_029037042.1 | -
Cytidine kinase (GTP) | Cytidine + GTP → CMP + GDP + H+ | cytosol | 2.7.1.48 | WP_029037042.1 | -
5'-nucleotidase (AMP) | AMP + H2O → Adenosine + Phosphate | cytosol | 3.1.3.5 | WP_029036275.1 or WP_029037442.1 or WP_029037786.1 | -
Adenosine kinase | Adenosine + ATP → ADP + AMP + H+ | cytosol | 2.7.1.74 | WP_029037270.1 or WP_029038077.1 or WP_084625602.1 | -
Nucleoside-triphosphatase (GTP) | GTP + H2O → GDP + H+ + Phosphate | cytosol | 3.6.5.6 | WP_029037222.1 | -
Nucleoside triphosphate pyrophosphorylase (gtp) | GTP + H2O → GMP + H+ + Diphosphate | cytosol | 3.6.1.8 | WP_029037811.1 | -
Nucleoside triphosphate pyrophosphorylase (atp) | ATP + H2O → AMP + H+ + Diphosphate | cytosol | 3.6.1.8 | WP_029037811.1 | -
Pyruvate kinase(2) | H+ + Phosphoenolpyruvate + UDP → Pyruvate + UTP | cytosol | 2.7.1.40 | WP_029038083.1 | -
Pyruvate kinase(3) | GDP + H+ + Phosphoenolpyruvate → GTP + Pyruvate | cytosol | 2.7.1.40 | WP_029038083.1 | -
Ribonucleoside-diphosphate reductase (ADP) | ADP + Reduced thioredoxin → DADP + H2O + Oxidized thioredoxin | cytosol | 1.17.4.1 | WP_029036756.1 or WP_029037896.1 or WP_029038502.1 or (WP_029036232.1 and WP_029036233.1) | -
Deoxyadenylate kinase | ATP + DAMP ⇌ ADP + DADP | cytosol | 2.7.4.3 | WP_029037825.1 or WP_084625602.1 | -
Nucleoside-diphosphate kinase (ATP:dADP) | ATP + DADP ⇌ ADP + DATP | cytosol | 2.7.4.6 | WP_029037018.1 | -
DATP amine hydrolysis (spontaneous) | DATP + H+ + H2O → DITP + Ammonium | cytosol | - | none (spontaneous) | -
Nucleoside triphosphate pyrophosphorylase (ditp) | DITP + H2O → DIMP + H+ + Diphosphate | cytosol | 3.6.1.66 | WP_029036477.1 or WP_029037811.1 | -
5'-nucleotidase (dIMP) | DIMP + H2O → Deoxyinosine + Phosphate | cytosol | - | - | -
Nucleoside triphosphate pyrophosphorylase (datp) | DATP + H2O → DAMP + H+ + Diphosphate | cytosol | 3.6.1.19 | WP_029037811.1 | -
5'-nucleotidase (dAMP) | DAMP + H2O → Deoxyadenosine + Phosphate | cytosol | 3.1.3.89 | WP_029037442.1 or WP_029037786.1 | -
Ribonucleoside-diphosphate reductase (GDP) | GDP + Reduced thioredoxin → DGDP + H2O + Oxidized thioredoxin | cytosol | 1.17.4.1 | WP_029036756.1 or WP_029037896.1 or WP_029038502.1 or (WP_029036232.1 and WP_029036233.1) | -
Deoxyguanylate kinase (dGMP:ATP) | ATP + DGMP ⇌ ADP + DGDP | cytosol | 2.7.4.8 | WP_029038122.1 | -
Nucleoside-diphosphate kinase (ATP:dGDP) | ATP + DGDP ⇌ ADP + DGTP | cytosol | 2.7.4.6 | WP_029037018.1 | -
Nucleoside triphosphate pyrophosphorylase (dgtp) | DGTP + H2O → DGMP + H+ + Diphosphate | cytosol | 3.6.1.19 | WP_029037811.1 | -
5'-nucleotidase (dGMP) | DGMP + H2O → Deoxyguanosine + Phosphate | cytosol | 3.1.3.89 | WP_029037442.1 or WP_029037786.1 | -
Nucleoside triphosphate tripolyhydrolase | DGTP + H2O → Deoxyguanosine + Inorganic triphosphate | cytosol | 3.1.5.1 | WP_037373352.1 | -
Ribonucleoside-diphosphate reductase (UDP) | Reduced thioredoxin + UDP → DUDP + H2O + Oxidized thioredoxin | cytosol | 1.17.4.1 | WP_029036756.1 or WP_029037896.1 or WP_029038502.1 or (WP_029036232.1 and WP_029036233.1) | -

Genes: WP_029036626.1, WP_029037872.1, WP_084625602.1, WP_029038122.1, WP_029037270.1, WP_029038077.1, WP_029038818.1, WP_029037907.1, WP_029037808.1, WP_029036237.1, WP_029037088.1, WP_029037042.1, WP_029038634.1, WP_029037825.1, WP_029037461.1, WP_029037878.1, WP_029038004.1, WP_084625572.1, WP_084625637.1, WP_029036439.1, WP_029036336.1, WP_029037811.1, WP_037373361.1, WP_029037018.1, WP_029038121.1, WP_029037117.1, WP_029037442.1, WP_029037786.1, WP_029036275.1, WP_029037222.1, WP_029036477.1, WP_037373352.1, WP_029035903.1, WP_029036638.1, WP_029038083.1, WP_029036756.1, WP_029037896.1, WP_029038502.1, WP_029036232.1, WP_029036233.1, WP_029037859.1, WP_029038253.1, WP_029036106.1, WP_029037736.1, WP_029038660.1